Organism: Cenchrus purpureus
Source: MapMan bin assignment (PLAZA 5.0)

Genes assigned to this bin (2):
- GWHGAORA010099
- GWHGAORA046710

MapMan bin: RNA processing > organelle machinery > plastidial mRNA stabilisation > ribonucleoprotein (CP33a)
Identifier: 16.11.2.3
Parent bin: RNA processing > organelle machinery > plastidial mRNA stabilisation
